Glutathione metabolism in Dictyobacter alpinus

Class: Sulfur metabolism. Proteins placed by automatic annotation (unreviewed entries).

Member: gamma-glutamyltransferase (EC 2.3.2.2); glutathione gamma-glutamate hydrolase (EC 3.4.19.13). Genes: ggt (KDA_62930, A0A402BHK9)
  an N-terminal (5-L-glutamyl)-[peptide] + an alpha-amino acid = 5-L-glutamyl amino acid + an N-terminal L-alpha-aminoacyl-[peptide] [RHEA:23904]
  an S-substituted glutathione + H2O = an S-substituted L-cysteinylglycine + L-glutamate [RHEA:59468]
  glutathione + H2O = L-cysteinylglycine + L-glutamate [RHEA:28807]
